A KEGG organism pathway
Organism: Legionella israelensis (Prokaryotes > Bacteria > other Gammaproteobacteria > Legionella)
Projected from a reference pathway through KEGG orthologs, so not all of it need apply to this organism.

Reaction sequence 1
Step 1: 5-Phospho-alpha-D-ribose 1-diphosphate <=> 1-(5-Phospho-D-ribosyl)-ATP. 1-(5-Phospho-D-ribosyl)-ATP + Diphosphate <=> ATP + 5-Phospho-alpha-D-ribose 1-diphosphate (R01071, EC 2.4.2.17). Catalysed by ATP phosphoribosyltransferase: E4T55_04320.
Step 2: 1-(5-Phospho-D-ribosyl)-ATP => Phosphoribosyl-AMP. 1-(5-Phospho-D-ribosyl)-ATP + H2O <=> Phosphoribosyl-AMP + Diphosphate (R04035, EC 3.6.1.31). Catalysed by phosphoribosyl-AMP cyclohydrolase / phosphoribosyl-ATP pyrophosphohydrolase: E4T55_04285.
Step 3: Phosphoribosyl-AMP => 5-(5-Phospho-D-ribosylaminoformimino)-1-(5-phosphoribosyl)-imidazole-4-carboxamide. Phosphoribosyl-AMP + H2O <=> 5-(5-Phospho-D-ribosylaminoformimino)-1-(5-phosphoribosyl)-imidazole-4-carboxamide (R04037, EC 3.5.4.19). Catalysed by phosphoribosyl-AMP cyclohydrolase / phosphoribosyl-ATP pyrophosphohydrolase: E4T55_04285.
Step 4: 5-(5-Phospho-D-ribosylaminoformimino)-1-(5-phosphoribosyl)-imidazole-4-carboxamide <=> N-(5'-Phospho-D-1'-ribulosylformimino)-5-amino-1-(5''-phospho-D-ribosyl)-4-imidazolecarboxamide (R04640, EC 5.3.1.16). Catalysed by phosphoribosylformimino-5-aminoimidazole carboxamide ribotide isomerase: hisA (E4T55_04295).
Step 5: N-(5'-Phospho-D-1'-ribulosylformimino)-5-amino-1-(5''-phospho-D-ribosyl)-4-imidazolecarboxamide => D-erythro-1-(Imidazol-4-yl)glycerol 3-phosphate. N-(5'-Phospho-D-1'-ribulosylformimino)-5-amino-1-(5''-phospho-D-ribosyl)-4-imidazolecarboxamide + L-Glutamine <=> D-erythro-1-(Imidazol-4-yl)glycerol 3-phosphate + 1-(5'-Phosphoribosyl)-5-amino-4-imidazolecarboxamide + L-Glutamate (R04558, EC 4.3.2.10). Catalysed by imidazole glycerol-phosphate synthase subunit HisF: hisF (E4T55_04290); imidazole glycerol-phosphate synthase subunit HisH: hisH (E4T55_04300).
Step 6: D-erythro-1-(Imidazol-4-yl)glycerol 3-phosphate => 3-(Imidazol-4-yl)-2-oxopropyl phosphate. D-erythro-1-(Imidazol-4-yl)glycerol 3-phosphate <=> 3-(Imidazol-4-yl)-2-oxopropyl phosphate + H2O (R03457, EC 4.2.1.19). Catalysed by imidazoleglycerol-phosphate dehydratase / histidinol-phosphatase: hisB (E4T55_04305).
Step 7: 3-(Imidazol-4-yl)-2-oxopropyl phosphate <=> L-Histidinol phosphate. L-Histidinol phosphate + 2-Oxoglutarate <=> 3-(Imidazol-4-yl)-2-oxopropyl phosphate + L-Glutamate (R03243, EC 2.6.1.9). Catalysed by histidinol-phosphate aminotransferase: hisC (E4T55_04310), E4T55_12665.
Step 8: L-Histidinol phosphate => L-Histidinol. L-Histidinol phosphate + H2O <=> L-Histidinol + Orthophosphate (R03013, EC 3.1.3.15). Catalysed by imidazoleglycerol-phosphate dehydratase / histidinol-phosphatase: hisB.
Step 9: L-Histidinol => L-Histidinal. L-Histidinol + NAD+ <=> L-Histidinal + NADH + H+ (R03012, EC 1.1.1.23). Catalysed by histidinol dehydrogenase: hisD (E4T55_04315).
Step 10: L-Histidinal => L-Histidine. L-Histidinal + H2O + NAD+ <=> L-Histidine + NADH + H+ (R01163, EC 1.1.1.23). Catalysed by histidinol dehydrogenase: hisD.

Reaction sequence 2 (genes listed for only part of it)
Step 1: L-Histidine => Urocanate. L-Histidine <=> Urocanate + Ammonia (R01168, EC 4.3.1.3). Catalysed by histidine ammonia-lyase: hutH (E4T55_00160).
Step 2: Urocanate => 4-Imidazolone-5-propanoate. 4-Imidazolone-5-propanoate <=> Urocanate + H2O (R02914, EC 4.2.1.49). Catalysed by urocanate hydratase: E4T55_00155.
Step 3: 4-Imidazolone-5-propanoate => N-Formimino-L-glutamate. 4-Imidazolone-5-propanoate + H2O <=> N-Formimino-L-glutamate (R02288, EC 3.5.2.7). Catalysed by imidazolonepropionase: E4T55_02890.
Step 4: N-Formimino-L-glutamate => N-Formyl-L-glutamate. Reaction R02286. No gene is listed for this step.
Step 5: N-Formyl-L-glutamate => L-Glutamate. Reaction R00525. No gene is listed for this step.
Alternative to steps 4-5: N-Formimino-L-glutamate => L-Glutamate. N-Formimino-L-glutamate + H2O <=> L-Glutamate + Formamide (R02285, EC 3.5.3.8). Catalysed by formiminoglutamase: E4T55_02900.

Further reactions
L-Glutamate + L-Cysteine => gamma-L-Glutamyl-L-cysteine. ATP + L-Glutamate + L-Cysteine <=> ADP + Orthophosphate + gamma-L-Glutamyl-L-cysteine (R00894, EC 6.3.2.2). Catalysed by glutamate---cysteine ligase: gshA (E4T55_02675).
Imidazole-4-acetaldehyde => Imidazole-4-acetate. Imidazole-4-acetaldehyde + NAD+ + H2O <=> Imidazole-4-acetate + NADH + H+ (R04065, EC 1.2.1.3). Catalysed by aldehyde dehydrogenase (NAD+): E4T55_14000.

This pathway is Histidine metabolism - Legionella israelensis.
KEGG pathway lib00340
Class: Metabolism > Amino acid metabolism

Modules complete in this genome
Histidine biosynthesis, PRPP => histidine (M00026)
Histidine degradation, histidine => N-formiminoglutamate => glutamate (M00045)
